# Hrh3
Organism: Mus musculus (translated from human by orthology)
Evidence: text mining, prediction, high-throughput screens or automatic expansion of pathway diagrams; not curated as such by hand
Identifier: P58406
Protein name: Histamine H3 receptor

Text-mined or predicted regulation:
Myod1 (Myoblast determination protein 1) induces transcription of Hrh3 [ExTRI; PMID 17043109]
Transcription factors without a cited paper, each regulates transcription of Hrh3: Ctcf, Egr1, Esr1, Mitf, Tfap2c [PAZAR, DoRothEA confidence D]; E2f4 [RegNetwork, TRED, DoRothEA confidence D]